Pentose phosphate pathway in Rhodomicrobium vannielii ATCC 17100

Genome GCF_000166055.1 (Alphaproteobacteria); 6 of 8 orthologous groups present.

- Zwf, Glucose-6-phosphate dehydrogenase (COG0364; EC 1.1.1.49): RVAN_RS15590 (WP_013420674.1, 493 aa)
- Pgl, 6-phosphogluconolactonase (COG0363; EC 3.1.1.31): RVAN_RS15595 (WP_013420675.1, 234 aa)
- Rpe, Ribulose-5-phosphate 3-epimerase (COG0036; EC 5.1.3.1): RVAN_RS00035 (WP_013417705.1, 221 aa)
- RpiA, Ribose 5-phosphate isomerase A (COG0120; EC 5.3.1.6): RVAN_RS11745 (WP_013419936.1, 241 aa)
- TktA, Transketolase (COG0021; EC 2.2.1.1): RVAN_RS00055 (WP_013417709.1, 664 aa)
- TalB, Transaldolase (COG0176; EC 2.2.1.2): RVAN_RS00310 (WP_013417758.1, 226 aa)
Not found in this genome: Gnd (COG0362), RpiB (COG0698)
